MapMan bin: Protein homeostasis > ubiquitin-proteasome system > ubiquitin-fold protein deconjugation > ubiquitin deconjugation > OTU deubiquitinase activities > deubiquitinase (OTU3-4)
Species: Arabidopsis thaliana
Database: MapMan bin assignment (MapMan store resource 532)
Identifier: 19.2.3.1.2.3
Parent bin: Protein homeostasis > ubiquitin-proteasome system > ubiquitin-fold protein deconjugation > ubiquitin deconjugation > OTU deubiquitinase activities

Genes assigned to this bin (2):
- AT2G38025 (Cysteine proteinases superfamily protein)
- AT3G57810 (Cysteine proteinases superfamily protein)
